Cell cycle organisation > mitosis and meiosis > sister chromatid separation > cohesin establishment > cohesin cofactor (WAPL)
Dioscorea dumetorum, MapMan bin assignment (PLAZA 5.0)

Identifier: 13.3.4.3.1
Parent bin: Cell cycle organisation > mitosis and meiosis > sister chromatid separation > cohesin establishment

Genes assigned to this bin (2):
- DDU469G0273
- DDU287G0012
